Pathway: Exopolysaccharide biosynthesis - Streptococcus acidominimus
KEGG pathway saco00543
Organism: Streptococcus acidominimus (Prokaryotes > Bacteria > Bacilli > Streptococcus)
Genes are placed on KEGG's reference pathway by orthology. The organism may not use every step.
Class: Metabolism > Glycan biosynthesis and metabolism

Genes:
- cysE (SAME_00190): serine acetyltransferase [K00640; EC 2.3.1.30]
- rfe (SAME_00364): UDP-GlcNAc:undecaprenyl-phosphate/decaprenyl-phosphate GlcNAc-1-phosphate transferase [K02851; EC 2.7.8.33, 2.7.8.35]
